MapMan bin: Cytoskeleton organisation > microtubular network > alpha-beta-Tubulin heterodimer
Species: Oryza brachyantha
Database: MapMan bin assignment (PLAZA 5.0)
Identifier: 20.1.1
Parent bin: Cytoskeleton organisation > microtubular network
Child terms with annotated genes: Cytoskeleton organisation > microtubular network > alpha-beta-Tubulin heterodimer > component alpha-Tubulin (6); Cytoskeleton organisation > microtubular network > alpha-beta-Tubulin heterodimer > component beta-Tubulin (8)

Cytoskeleton organisation > microtubular network > alpha-beta-Tubulin heterodimer > component alpha-Tubulin (6):
LOC102710062, LOC102713379, LOC102717781, OB03G18940, OB03G39440, OB03G39650

Cytoskeleton organisation > microtubular network > alpha-beta-Tubulin heterodimer > component beta-Tubulin (8):
- LOC102700312 (tubulin beta-2 chain)
- LOC102703567 (tubulin beta-8 chain)
- LOC102705253 (tubulin beta-1 chain-like)
- LOC102709470 (tubulin beta-3 chain)
- LOC102715059 (tubulin beta-1 chain)
- LOC102717568 (tubulin beta-4 chain)
- LOC102720311 (tubulin beta-7 chain)
- LOC102722737 (tubulin beta-5 chain)
